Fatty acid biosynthesis in Streptococcus canis

Class: Lipid metabolism. Proteins placed by automatic annotation (unreviewed entries).

Member: beta-ketoacyl-[acyl-carrier-protein] synthase III (EC 2.3.1.180). Genes: fabH (FMV2238Y02_09140, A0A3P5Y6L7)
  malonyl-[ACP] + acetyl-CoA + H(+) = 3-oxobutanoyl-[ACP] + CO2 + CoA [RHEA:12080]
Member: 3-oxoacyl-[acyl-carrier-protein] reductase (EC 1.1.1.100). Genes: fabG (FMV2238Y02_09100, A0A3P5XP00)
  a (3R)-hydroxyacyl-[ACP] + NADP(+) = a 3-oxoacyl-[ACP] + NADPH + H(+) [RHEA:17397]
Member: beta-ketoacyl-[acyl-carrier-protein] synthase I (EC 2.3.1.41); beta-ketoacyl-[acyl-carrier-protein] synthase II (EC 2.3.1.179). Genes: fabF (FMV2238Y02_09090, A0A2D4DLZ5)
  a fatty acyl-[ACP] + malonyl-[ACP] + H(+) = a 3-oxoacyl-[ACP] + holo-[ACP] + CO2 [RHEA:22836]
  (9Z)-hexadecenoyl-[ACP] + malonyl-[ACP] + H(+) = 3-oxo-(11Z)-octadecenoyl-[ACP] + holo-[ACP] + CO2 [RHEA:55040]
Other members. Genes: acpP_1 (FMV2238Y02_09130, A0A2D4DNH5), acpP_2 (FMV2238Y02_12030, A0A2D4DRG6), accB (FMV2238Y02_09080, A0A3P5Y1Z1)
